XMP biosynthesis via de novo pathway in Micromonospora inaquosa

Class: Purine metabolism. Proteins placed by automatic annotation (unreviewed entries).

Sub-pathway: XMP from IMP
Step 1 of 1: IMP dehydrogenase (EC 1.1.1.205). Genes: guaB (DLJ59_34385, A0A3N9WKW8)
  IMP + NAD(+) + H2O = XMP + NADH + H(+) [RHEA:11708]
